L-lysine degradation via saccharopine pathway in Inquilinus limosus

Class: Amino-acid degradation. Proteins placed by automatic annotation (unreviewed entries).

Sub-pathway: glutaryl-CoA from L-lysine
Step 6 of 6: dihydrolipoyllysine-residue succinyltransferase (EC 2.3.1.61). Genes: BWR60_12700 (A0A211ZNF8)
  N(6)-[(R)-dihydrolipoyl]-L-lysyl-[protein] + succinyl-CoA = N(6)-[(R)-S(8)-succinyldihydrolipoyl]-L-lysyl-[protein] + CoA [RHEA:15213]
